A KEGG organism pathway
Organism: Helicoverpa zea (corn earworm) (Eukaryotes > Animals > Insects > Lepidoptera)
Genes are placed on KEGG's reference pathway by orthology. The organism may not use every step.

## Genes
- 124639002: aladin-like [K14320]
- 124638927: nucleoporin NUP42-like [K14321]
- Gle1 (124640343): mRNA export factor Gle1 [K18723]
- Dbp80 (124632348): DEAD-box helicase Dbp80 [K18655; EC 5.6.2.7]
- Rae1 (124641323): protein Rae1 isoform X1 [K14298]
- Nup98-96 (124644507): nuclear pore complex protein Nup98-Nup96 isoform X1 [K14297]
- Nup214 (124632991): nuclear pore complex protein Nup214 isoform X1 [K14317]
- mbo (124639814): nucleoporin 88 [K14318]
- 124638082: E3 SUMO-protein ligase RanBP2-like [K12172; EC 2.3.2.-]
- RanGAP (124644574): ran GTPase-activating protein 1 [K14319]
- lwr (124637712): SUMO-conjugating enzyme UBC9-A [K10577]
- Sumo (124633865): small ubiquitin-related modifier 3 [K12160]
- Nup160 (124634962): nuclear pore complex protein Nup160 [K14303]
- Nup75 (124633211): nuclear pore complex protein Nup85 [K14304]
- Sec13 (124640379): protein SEC13 homolog [K14004]
- Nup107 (124634055): nuclear pore complex protein Nup107 [K14301]
- Nup133 (124640336): nuclear pore complex protein Nup133 [K14300]
- Nup44A (124637936): nucleoporin SEH1 [K14299]
- Nup43 (124632327): nucleoporin Nup43 [K14305]
- Elys (124634989): protein ELYS-like isoform X1 [K25129]
- Nup62 (124642359): nuclear pore glycoprotein p62-like [K14306]
- Nup58 (124635792): nuclear pore complex protein Nup58-like isoform X1 [K14307]
- Nup54 (124638387): probable nucleoporin Nup54 [K14308]
- Nup205 (124639778): nuclear pore complex protein Nup205 [K14310]
- Nup188 (124635031): nucleoporin Nup188 [K14311]
- Nup154 (124631039): nuclear pore complex protein Nup154 [K14312]
- 124646234: nuclear pore complex protein Nup93-like [K14309]
- Nup35 (124630705): nucleoporin Nup35 [K14313]
- Ndc1 (124634345): nucleoporin NDC1 [K14315]
- Kr-h2 (124635561): Krueppel homolog 2 [K20724]
- Mgtor (124635292): nucleoprotein TPR isoform X1 [K09291]
- Nup50 (124632260): nuclear pore complex protein Nup50 [K14295]
- 124644858: nuclear pore complex protein Nup153-like [K14296]
- 124643808: importin subunit alpha-1-like [K15043]
- Kap-alpha3 (124645834): importin subunit alpha-4 [K23583]
- Kap-alpha1 (124631661): importin subunit alpha-7 [K15042]
- Fs(2)Ket (124645788): importin subunit beta-1 isoform X1 [K14293]
- Tnpo (124634094): transportin-1 [K18752]
- Tnpo-SR (124630151): transportin-3 [K15436]
- Karybeta3 (124644870): importin-5 [K20222]
- msk (124644808): importin-7 [K20223]
- Impbeta11 (124636889): importin-11 isoform X1 [K25201]
- cdm (124630288): importin-13 [K25202]
- Snup (124633727): snurportin-1 [K13151]
- emb (124629708): exportin-1 [K14290]
- Cse1 (124641343): exportin-2 [K18423]
- 124633754: exportin-4-like [K25203]
- Ranbp21 (124632308): exportin-5 [K14289]
- ebo (124637424): exportin-6 [K25204]
- Ranbp16 (124644222): exportin-7-B [K18460]
- Ran (124631264): GTP-binding nuclear protein Ran [K07936]
- eEF1alpha1 (124632616): elongation factor 1-alpha [K03231]
- 124638134: elongation factor 1-alpha 2 [K03231]
- Phax (124638177): phosphorylated adapter RNA export protein [K14291]
- Cbp80 (124636964): nuclear cap-binding protein subunit 1 [K12882]
- Cbp20 (124642194): nuclear cap-binding protein subunit 2 [K12883]
- Nmd3 (124631659): 60S ribosomal export protein NMD3 [K07562]
- tsu (124643570): RNA-binding protein 8A [K12876]
- mago (124643689): protein mago nashi homolog [K12877]
- btz (124641573): protein CASC3-like isoform X1 [K14323]
- eIF4AIII (124639944): eukaryotic initiation factor 4A-III [K13025; EC 5.6.2.7]
- Bin1 (124633921): histone deacetylase complex subunit SAP18 [K14324]
- 124637755: RNA-binding protein with serine-rich domain 1-A-like [K14325]
- Pnn (124640368): pinin [K13114]
- Ref1 (124637798): THO complex subunit 4 [K12881]
- Upf1 (124636808): regulator of nonsense transcripts 1 [K14326; EC 5.6.2.5, 5.6.2.3]
- Upf2 (124646233): regulator of nonsense transcripts 2 [K14327]
- Upf3 (124629936): regulator of nonsense transcripts 3B isoform X1 [K14328]
- sbr (124636246): nuclear RNA export factor 1 [K14284]
- Nxt1 (124640378): NTF2-related export protein [K14285]
- Hel25E (124639343): ATP-dependent RNA helicase WM6 [K12812; EC 5.6.2.7]
- Srrm1 (124630238): serine/arginine repetitive matrix protein 1 isoform X1 [K13171]
- Pym (124637827): partner of Y14 and mago [K14294]
- Hpr1 (124635148): THO complex subunit 1 [K12878]
- tho2 (124632643): THO complex subunit 2 isoform X1 [K12879]
- thoc5 (124637855): THO complex subunit 5 homolog [K13174]
- thoc6 (124631451): THO complex subunit 6 [K13175]
- thoc7 (124633704): THO complex subunit 7 homolog [K13176]
- tex (124641992): THO complex subunit 3 [K12880]

This pathway is Nucleocytoplasmic transport - Helicoverpa zea (corn earworm).
KEGG pathway hze03013
Class: Genetic Information Processing > Translation

The exchange of molecules between the nucleus and cytoplasm is mediated through nuclear pore complexes (NPCs) embedded in the nuclear envelope. The NPC is composed of highly conserved, distinct structural modules: the inner pore ring, the cytoplasmic and nuclear rings as well as the cytoplasmic filaments and the nuclear basket. Nuclear transport receptors (e.g. importins and exportins) mediate translocation of cargos through the NPC. Cargo proteins harbouring a nuclear export signal (NES) bind to exportins and Ran-GTP to form an export complex in the nucleoplasm. Nuclear export of bulk mRNA is provided by the non-karyopherin transport proteins TAP-p15 in a Ran-GTP-independent manner. Several EJC factors are known to function in mRNA export.
